KDO(2)-lipid A biosynthesis in Thiorhodococcus drewsii AZ1

Class: Glycolipid biosynthesis. Proteins placed by automatic annotation (unreviewed entries).

Other members. Genes: acpP (ThidrDRAFT_0396, G2DWK7)
